Methionine biosynthesis in Haliscomenobacter hydrossis DSM 1100

Genome GCF_000212735.1 (Bacteroidota); 8 of 10 orthologous groups present.

- ThrA, Homoserine dehydrogenase (COG0460; EC 1.1.1.3): HALHY_RS15040 (WP_013765397.1, 818 aa)
  (1) L-homoserine + NAD(+) = L-aspartate 4-semialdehyde + NADH + H(+). (2) L-homoserine + NADP(+) = L-aspartate 4-semialdehyde + NADPH + H(+)
- MetC, Cystathionine gamma-synthase (COG0626; EC 2.5.1.48): HALHY_RS02175 (WP_013762905.1, 390 aa), HALHY_RS12725 (WP_013764952.1, 386 aa), HALHY_RS21645 (WP_013766699.1, 381 aa), HALHY_RS27185 (WP_013767787.1, 377 aa)
  O-succinyl-L-homoserine + L-cysteine = L,L-cystathionine + succinate + H(+)
- MET2, Homoserine O-acetyltransferase (COG2021; EC 2.3.1.31): HALHY_RS27785 (WP_013767905.1, 368 aa)
  L-homoserine + acetyl-CoA = O-acetyl-L-homoserine + CoA
- MET17, O-acetylhomoserine sulfhydrylase (COG2873; EC 2.5.1.49): HALHY_RS19285 (WP_013766228.1, 428 aa)
  O-acetyl-L-homoserine + methanethiol = L-methionine + acetate + H(+)
- MetE, Methionine synthase II (cobalamin-independent) (COG0620; EC 2.1.1.14): HALHY_RS02350 (WP_013762939.1, 370 aa), HALHY_RS21625 (WP_013766695.1, 344 aa)
  5-methyltetrahydropteroyltri-L-glutamate + L-homocysteine = tetrahydropteroyltri-L-glutamate + L-methionine
- MetH1, Methionine synthase I (cobalamin-dependent), methyltransferase domain (COG0646; EC 2.1.1.13): HALHY_RS10560 (WP_013764536.1, 1226 aa)
  (6S)-5-methyl-5,6,7,8-tetrahydrofolate + L-homocysteine = (6S)-5,6,7,8-tetrahydrofolate + L-methionine
- MetH2, Methionine synthase I, cobalamin-binding domain (COG1410; EC 2.1.1.13): HALHY_RS10560 (WP_013764536.1, 1226 aa)
  (6S)-5-methyl-5,6,7,8-tetrahydrofolate + L-homocysteine = (6S)-5,6,7,8-tetrahydrofolate + L-methionine
- MetK, S-adenosylmethionine synthetase (COG0192; EC 2.5.1.6): HALHY_RS22425 (WP_013766853.1, 418 aa)
  L-methionine + ATP + H2O = S-adenosyl-L-methionine + phosphate + diphosphate
Not found in this genome: MetA (COG1897), MetK2 (COG1812)
